Organism: Brassica napus
Source: MapMan bin assignment (PLAZA 5.0)

Genes assigned to this bin (2):
- A06p27360
- C03p66930

MapMan bin: Photosynthesis > photophosphorylation > photosystem II > photosynthetic acclimation > non-photochemical quenching (NPQ) > qH-type antenna quenching > NPQ-regulatory lipocalin (LCNP)
Identifier: 1.1.1.5.3.2.1
Parent bin: Photosynthesis > photophosphorylation > photosystem II > photosynthetic acclimation > non-photochemical quenching (NPQ) > qH-type antenna quenching
